Ribosome - Bartonella henselae Houston-1
KEGG pathway bhe03010
Organism: Bartonella henselae Houston-1 (Prokaryotes > Bacteria > Alphaproteobacteria > Bartonella)
Projected from a reference pathway through KEGG orthologs, so not all of it need apply to this organism.
Class: Genetic Information Processing > Translation

Genes
  rpsA (BH00930): 30S ribosomal protein S1 [K02945]
  rpsB (BH06220): 30S ribosomal protein s2 [K02967]
  rpsC (BH10450): 30S ribosomal protein s3 [K02982]
  rpsD (BH08390): 30S ribosomal protein s4 [K02986]
  rpsE (BH10340): 30S ribosomal protein s5 [K02988]
  rpsF (BH05320): 30S ribosomal protein s6 [K02990]
  rpsG (BH10550): 30S ribosomal protein s7 [K02992]
  rpsH (BH10370): 30S ribosomal protein s8 [K02994]
  rpsI (BH07810): 30S ribosomal protein s9 [K02996]
  rpsJ (BH10520): 30S ribosomal protein s10 [K02946]
  rpsK (BH10280): 30S ribosomal protein s11 [K02948]
  rpsL (BH10560): 30S ribosomal protein s12 [K02950]
  rpsM (BH10290): 30S ribosomal protein s13 [K02952]
  rpsN (BH10380): 30S ribosomal protein s14 [K02954]
  rpsO (BH02110): 30S ribosomal protein s15 [K02956]
  rpsP (BH16020): 30S ribosomal protein s16 [K02959]
  rpsQ (BH10420): 30S ribosomal protein s17 [K02961]
  rpsR (BH05310): 30S ribosomal protein s18 [K02963]
  rpsS (BH10470): 30S ribosomal protein s19 [K02965]
  rpsT (BH01170): 30S ribosomal protein s20 [K02968]
  rpsU (BH01320): 30S ribosomal protein s21 [K02970]
  rplA (BH06070): 50S ribosomal protein l1 [K02863]
  rplB (BH10480): 50S ribosomal protein l2 [K02886]
  rplC (BH10510): 50S ribosomal protein l3 [K02906]
  rplD (BH10500): 50S ribosomal protein l4 [K02926]
  rplE (BH10390): 50S ribosomal protein l5 [K02931]
  rplF (BH10360): 50S ribosomal protein l6 [K02933]
  rplL (BH06090): 50S ribosomal protein l7/l12 [K02935]
  rplI (BH05290): 50S ribosomal protein l9 [K02939]
  rplJ (BH06080): 50S ribosomal protein l10 [K02864]
  rplK (BH06060): 50S ribosomal protein l11 [K02867]
  rplM (BH07820): 50S ribosomal protein l13 [K02871]
  rplN (BH10410): 50S ribosomal protein l14 [K02874]
  rplO (BH10320): 50S ribosomal protein l15 [K02876]
  rplP (BH10440): 50S ribosomal protein l16 [K02878]
  rplQ (BH10260): 50S ribosomal protein l17 [K02879]
  rplR (BH10350): 50S ribosomal protein l18 [K02881]
  rplS (BH15810): 50S ribosomal protein l19 [K02884]
  rplT (BH00830): 50S ribosomal protein l20 [K02887]
  rplU (BH01390): 50S ribosomal protein l21 [K02888]
  rplV (BH10460): 50S ribosomal protein l22 [K02890]
  rplW (BH10490): 50S ribosomal protein l23 [K02892]
  rplX (BH10400): 50S ribosomal protein l24 [K02895]
  rplY (BH11850): 50S ribosomal protein l25 [K02897]
  rpmA (BH01400): 50S ribosomal protein l27 [K02899]
  rpmB (BH15920): 50S ribosomal protein l28 [K02902]
  rpmC (BH10430): 50S ribosomal protein l29 [K02904]
  rpmD (BH10330): 50S ribosomal protein l30 [K02907]
  rpmE (BH15050): 50S ribosomal protein l31 [K02909]
  rpmF (BH15250): 50S ribosomal protein L32 [K02911]
  rpmG (BH08140): 50S ribosomal protein l33 [K02913]
  rpmH (BH12390): 50S ribosomal protein L34 [K02914]
  rpmI (BH00820): 50S ribosomal protein l35 [K02916]
  rpmJ (BH14340): 50S ribosomal protein L36 [K02919]
  BH12670: 16S ribosomal RNA [K01977]
  BH13790: 16S ribosomal RNA [K01977]
  BH12630: 23S ribosomal RNA [K01980]
  BH13750: 23S ribosomal RNA [K01980]
  BH12620: 5S ribosomal RNA [K01985]
  BH13690: 5S ribosomal RNA [K01985]
  BH13740: 5S ribosomal RNA [K01985]
